Carbohydrate metabolism > plastidial glycolysis
Cenchrus purpureus, MapMan bin assignment (PLAZA 5.0)

Identifier: 3.12
Parent bin: Carbohydrate metabolism
Child terms with annotated genes: Carbohydrate metabolism > plastidial glycolysis > ATP-dependent phosphofructokinase (6); Carbohydrate metabolism > plastidial glycolysis > fructose-1,6-bisphosphate aldolase (5); Carbohydrate metabolism > plastidial glycolysis > triosephosphate isomerase (2); Carbohydrate metabolism > plastidial glycolysis > phosphoglycerate kinase (3); Carbohydrate metabolism > plastidial glycolysis > phosphoglycerate mutase (5); Carbohydrate metabolism > plastidial glycolysis > pyruvate kinase (13)

Carbohydrate metabolism > plastidial glycolysis > ATP-dependent phosphofructokinase (6):
- GWHGAORA002039
- GWHGAORA002081
- GWHGAORA008141
- GWHGAORA036483
- GWHGAORA047625
- GWHGAORA052500

Carbohydrate metabolism > plastidial glycolysis > fructose-1,6-bisphosphate aldolase (5):
GWHGAORA033320, GWHGAORA040069, GWHGAORA005325, GWHGAORA042745, GWHGAORA041642

Carbohydrate metabolism > plastidial glycolysis > triosephosphate isomerase (2):
GWHGAORA007420, GWHGAORA048380

Carbohydrate metabolism > plastidial glycolysis > phosphoglycerate kinase (3):
- GWHGAORA038417
- GWHGAORA045153
- GWHGAORA003423

Carbohydrate metabolism > plastidial glycolysis > phosphoglycerate mutase (5):
- GWHGAORA016753
- GWHGAORA025300
- GWHGAORA056466
- GWHGAORA060752
- GWHGAORA060768

Carbohydrate metabolism > plastidial glycolysis > pyruvate kinase (13):
GWHGAORA028398, GWHGAORA044231, GWHGAORA051463, GWHGAORA019994, GWHGAORA009561, GWHGAORA064857, GWHGAORA050574, GWHGAORA019143, GWHGAORA052713, GWHGAORA009526, GWHGAORA046869, GWHGAORA028423, GWHGAORA032188
